One subsystem of EMBL GEMs Pediococcus damnosus TMW 2 1535, a genome-scale metabolic model of Pediococcus damnosus TMW 2 1535: 5 reactions and 2 genes.
The model file names no subsystems; reactions are grouped by the subsystem or pathway that their identifiers have in BiGG, VMH, KEGG or MetaCyc, so a group may be only a fragment of its pathway.

reaction | equation | compartment | EC | gene rule | PMID
Acetoin dehydrogenase | NAD+ + R Acetoin => H+ + NADH + Diacetyl | cytosol | 1.1.1.303 | WP_056986105.1 | -
Acetoin dehydrogenase | NADP+ + R Acetoin => H+ + NADPH + Diacetyl | cytosol | - | WP_056986105.1 | -
Butyrate kinase | ATP + Butyrate (n-C4:0) => ADP + Butanoyl phosphate | cytosol | 2.7.2.7 | - | -
Phosphate butyryltransferase | Butanoyl-CoA + Phosphate <=> CoA + Butanoyl phosphate | cytosol | 2.3.1.19 | WP_056986261.1 | -
HCO3 equilibration reaction | CO2 + H2O <=> H+ + Bicarbonate | cytosol | 4.2.1.1 | none (spontaneous) | -

Subsystem: Butanoate metabolism